Acetyl-CoA biosynthesis in Desulfofustis glycolicus DSM 9705

Class: Metabolic intermediate biosynthesis. Proteins placed by automatic annotation (unreviewed entries).

Sub-pathway: acetyl-CoA from acetate
Step 1 of 2: acetate kinase (EC 2.7.2.1). Genes: ackA (SAMN02745124_03339, A0A1M5XTM5)
  acetate + ATP = acetyl phosphate + ADP [RHEA:11352]
Step 2 of 2: phosphate acetyltransferase (EC 2.3.1.8). Genes: SAMN02745124_03338 (A0A1M5XV61)
  acetyl-CoA + phosphate = acetyl phosphate + CoA [RHEA:19521]
